Ruegeria pomeroyi DSS-3: enzymatic reactions outside pathways, EC 1.8

Source: RPOM246200Cyc

Reactions:
- a [lipoyl-carrier protein]-N6-[(R)-dihydrolipoyl]-L-lysine + NAD+ => a [lipoyl-carrier protein]-N6-[(R)-lipoyl]-L-lysine + NADH + H+ (EC 1.8.1.4; 1.8.1.4-RXN)
   enzyme: dihydrolipoamide dehydrogenase, encoded by SPO_RS11260, SPO_RS02725
   enzyme: dihydrolipoyl dehydrogenase, encoded by SPO_RS11270, SPO_RS01730
- an organic hydroperoxide + NADH + H+ => an alcohol + H2O + NAD+ (EC 1.8.1; R4-RXN)
   enzyme: alkyl hydroperoxide reductase, encoded by SPO_RS20705, SPO_RS05880
   enzyme: alkylhydroperoxidase, encoded by SPO_RS06395, SPO_RS03235, SPO_RS19070
- a [protein]-L-methionine + an oxidized thioredoxin + H2O <=> a protein-L-methionine-(R)-S-oxide + a reduced thioredoxin (EC 1.8.4.12; 1.8.4.12-RXN)
   enzyme: peptide-methionine (R)-S-oxide reductase, encoded by SPO_RS18985
- a [protein]-L-methionine + an oxidized thioredoxin + H2O <=> a protein-L-methionine-(S)-S-oxide + a reduced thioredoxin (EC 1.8.4.11; RXN-8668)
   enzyme: peptide-methionine (S)-S-oxide reductase, encoded by SPO_RS00070, SPO_RS18980
   enzyme: peptide-methionine (R)-S-oxide reductase, encoded by SPO_RS18985
